Organism: Micromonospora inositola. Proteins placed by automatic annotation (unreviewed entries).

Sub-pathway: S-adenosyl-L-methionine from L-methionine
Step 1 of 1: methionine adenosyltransferase (EC 2.5.1.6). Genes: metK (GA0070613_5792, A0A1C5JYI8)
  L-methionine + ATP + H2O = S-adenosyl-L-methionine + phosphate + diphosphate [RHEA:21080]

Pathway: S-adenosyl-L-methionine biosynthesis (amino-acid biosynthesis) in Micromonospora inositola.
